A KEGG organism pathway
Organism: Streptomyces hundungensis (Prokaryotes > Bacteria > Actinomycetota > Streptomyces)
The steps and any description are KEGG's general ones. This genome's genes are matched to them by orthology.

Reactions:
* 1D-myo-Inositol 3-phosphate => myo-Inositol. 1D-myo-Inositol 3-phosphate + H2O <=> myo-Inositol + Orthophosphate (R01187, EC 3.1.3.25). Catalysed by myo-inositol-1(or 4)-monophosphatase: impA_1 (DWB77_00697), impA_2 (DWB77_00982), suhB_2 (DWB77_01984).
* 1-Phosphatidyl-D-myo-inositol => Inositol 1-phosphate. 1-Phosphatidyl-D-myo-inositol + H2O <=> Inositol 1-phosphate + 1,2-Diacyl-sn-glycerol (R03332, EC 3.1.4.3, 4.6.1.13). Catalysed by phospholipase C: plcN_1 (DWB77_01115), plcN_2 (DWB77_01500), plcN_3 (DWB77_02377), plcN_4 (DWB77_02396), plcN_5 (DWB77_06949); 1-phosphatidylinositol phosphodiesterase: plcA (DWB77_04370).
* Inositol 1-phosphate => myo-Inositol. Inositol 1-phosphate + H2O <=> myo-Inositol + Orthophosphate (R01185, EC 3.1.3.25). Catalysed by myo-inositol-1(or 4)-monophosphatase: impA_1, impA_2, suhB_2.
* myo-Inositol <=> 2,4,6/3,5-Pentahydroxycyclohexanone. myo-Inositol + NAD+ <=> 2,4,6/3,5-Pentahydroxycyclohexanone + NADH + H+ (R01183, EC 1.1.1.18). Catalysed by myo-inositol 2-dehydrogenase / D-chiro-inositol 1-dehydrogenase: iolX_2 (DWB77_01673), iolG (DWB77_04952).
* 2,4,6/3,5-Pentahydroxycyclohexanone <=> 3D-3,5/4-Trihydroxycyclohexane-1,2-dione. 2,4,6/3,5-Pentahydroxycyclohexanone <=> 3D-3,5/4-Trihydroxycyclohexane-1,2-dione + H2O (R02782, EC 4.2.1.44). Catalysed by inosose dehydratase: iolE (DWB77_04953).
* 3D-3,5/4-Trihydroxycyclohexane-1,2-dione => 5-Deoxy-D-glucuronate. 3D-3,5/4-Trihydroxycyclohexane-1,2-dione + H2O <=> 5-Deoxy-D-glucuronate (R08603, EC 3.7.1.22). Catalysed by 3D-(3,5/4)-trihydroxycyclohexane-1,2-dione acylhydrolase (decyclizing): iolD (DWB77_04957).
* 5-Deoxy-D-glucuronate <=> 2-Deoxy-5-keto-D-gluconic acid (R08503, EC 5.3.1.30). Catalysed by 5-deoxy-glucuronate isomerase: iolB (DWB77_04956).
* 2-Deoxy-5-keto-D-gluconic acid => 2-Deoxy-5-keto-D-gluconic acid 6-phosphate. 2-Deoxy-5-keto-D-gluconic acid + ATP <=> 2-Deoxy-5-keto-D-gluconic acid 6-phosphate + ADP (R05661, EC 2.7.1.92). Catalysed by 5-dehydro-2-deoxygluconokinase: iolC (DWB77_04954).
* 3-Oxopropanoate => Acetyl-CoA. 3-Oxopropanoate + CoA + NAD+ <=> Acetyl-CoA + CO2 + NADH + H+ (R00705, EC 1.2.1.18, 1.2.1.27). Catalysed by malonate-semialdehyde dehydrogenase (acetylating) / methylmalonate-semialdehyde dehydrogenase: bauC (DWB77_04958).
* 3-Oxopropanoate => Acetyl-CoA. 3-Oxopropanoate + CoA + NADP+ <=> Acetyl-CoA + CO2 + NADPH + H+ (R00706, EC 1.2.1.18). Catalysed by malonate-semialdehyde dehydrogenase (acetylating) / methylmalonate-semialdehyde dehydrogenase: bauC.
* Glycerone phosphate => D-Glyceraldehyde 3-phosphate. D-Glyceraldehyde 3-phosphate <=> Glycerone phosphate (R01015, EC 5.3.1.1). Catalysed by triosephosphate isomerase (TIM): tpiA (DWB77_05798).
* 1D-myo-Inositol 3-phosphate => 1-Phosphatidyl-1D-myo-inositol 3-phosphate. 1D-myo-Inositol 3-phosphate + CDP-diacylglycerol <=> 1-Phosphatidyl-1D-myo-inositol 3-phosphate + CMP (R13328, EC 2.7.8.-). Catalysed by phosphatidylinositol phosphate synthase: pgsA (DWB77_06225).
* myo-Inositol 4-phosphate => myo-Inositol. myo-Inositol 4-phosphate + H2O <=> myo-Inositol + Orthophosphate (R01186, EC 3.1.3.25). Catalysed by myo-inositol-1(or 4)-monophosphatase: impA_1, impA_2, suhB_2.
* D-Glucose 6-phosphate <=> 1D-myo-Inositol 3-phosphate (R07324, EC 5.5.1.4). Catalysed by myo-inositol-1-phosphate synthase: ino1 (DWB77_03891).
* 1D-chiro-Inositol <=> 1-Keto-D-chiro-inositol. 1D-chiro-Inositol + NAD+ <=> 1-Keto-D-chiro-inositol + NADH + H+ (R09951, EC 1.1.1.369). Catalysed by myo-inositol 2-dehydrogenase / D-chiro-inositol 1-dehydrogenase: iolX_2, iolG.

Other genes on the map:
* sapM (DWB77_05474): Phosphatidylinositol-3-phosphatase [K21302; EC 3.1.3.64]

The pathway described above: Inositol phosphate metabolism - Streptomyces hundungensis
KEGG pathway shun00562
Class: Metabolism > Carbohydrate metabolism
